Organism: Cochlearius cochlearius. Proteins placed by automatic annotation (unreviewed entries).

Member: cytochrome-c oxidase (EC 7.1.1.9). Genes: COI (V9VIT7)
  4 Fe(II)-[cytochrome c] + O2 + 8 H(+)(in) = 4 Fe(III)-[cytochrome c] + 2 H2O + 4 H(+)(out) [RHEA:11436]
Other members. Genes: Cox6a1 (COCCOC_R07379, A0A7K8NZY0), Cox7b (COCCOC_R04541, A0A7K8P3P1), Cox5a (COCCOC_R12365, A0A7K8PUT2), Cox4i1 (COCCOC_R01354, A0A7K8PY93), Cox7c (COCCOC_R11793, A0A7K8PYS0)

Pathway: oxidative phosphorylation (energy metabolism) in Cochlearius cochlearius.
